EMBL GEMs Deinococcus marmoris DSM 12784: Transport, Inner Membrane
Organism: Deinococcus marmoris DSM 12784
100 reactions and 64 genes.
The model file names no subsystems; reactions are grouped by the subsystem or pathway that their identifiers have in BiGG, VMH, KEGG or MetaCyc, so a group may be only a fragment of its pathway.

1. 1,2 diacylglycerol transport via flipping (periplasm to cytoplasm, n-C12:0) (12DGR120tipp)
   1,2-Diacyl-sn-glycerol (didodecanoyl, n-C12:0) [periplasm] -> 1,2-Diacyl-sn-glycerol (didodecanoyl, n-C12:0) [cytosol]

2. 1,2 diacylglycerol transport via flipping (periplasm to cytoplasm, n-C14:1) (12DGR141tipp)
   1,2-Diacyl-sn-glycerol (ditetradec-7-enoyl, n-C14:1) [periplasm] -> 1,2-Diacyl-sn-glycerol (ditetradec-7-enoyl, n-C14:1) [cytosol]

3. 1,2 diacylglycerol transport via flipping (periplasm to cytoplasm, n-C16:0) (12DGR160tipp)
   1,2-Diacyl-sn-glycerol (dihexadecanoyl, n-C16:0) [periplasm] -> 1,2-Diacyl-sn-glycerol (dihexadecanoyl, n-C16:0) [cytosol]

4. 1,2 diacylglycerol transport via flipping (periplasm to cytoplasm, n-C18:0) (12DGR180tipp)
   1,2-Diacyl-sn-glycerol (dioctadecanoyl, n-C18:0) [periplasm] -> 1,2-Diacyl-sn-glycerol (dioctadecanoyl, n-C18:0) [cytosol]

5. 1,2 diacylglycerol transport via flipping (periplasm to cytoplasm, n-C18:1) (12DGR181tipp)
   1,2-Diacyl-sn-glycerol (dioctadec-11-enoyl, n-C18:1) [periplasm] -> 1,2-Diacyl-sn-glycerol (dioctadec-11-enoyl, n-C18:1) [cytosol]

6. 2-Acyl-sn-glycero-3-phosphoethanolamine (n-C12:0) transporter via facilitated diffusion (periplasm) (2AGPE120tipp)
   2-Acyl-sn-glycero-3-phosphoethanolamine (n-C12:0) [periplasm] -> 2-Acyl-sn-glycero-3-phosphoethanolamine (n-C12:0) [cytosol]

7. 2-Acyl-sn-glycero-3-phosphoethanolamine (n-C14:0) transporter via facilitated diffusion (periplasm) (2AGPE140tipp)
   2-Acyl-sn-glycero-3-phosphoethanolamine (n-C14:0) [periplasm] -> 2-Acyl-sn-glycero-3-phosphoethanolamine (n-C14:0) [cytosol]

8. 2-Acyl-sn-glycero-3-phosphoethanolamine (n-C14:1) transporter via facilitated diffusion (periplasm) (2AGPE141tipp)
   2-Acyl-sn-glycero-3-phosphoethanolamine (n-C14:1) [periplasm] -> 2-Acyl-sn-glycero-3-phosphoethanolamine (n-C14:1) [cytosol]

9. 2-Acyl-sn-glycero-3-phosphoethanolamine (n-C16:0) transporter via facilitated diffusion (periplasm) (2AGPE160tipp)
   2-Acyl-sn-glycero-3-phosphoethanolamine (n-C16:0) [periplasm] -> 2-Acyl-sn-glycero-3-phosphoethanolamine (n-C16:0) [cytosol]

10. 2-Acyl-sn-glycero-3-phosphoethanolamine (n-C16:1) transporter via facilitated diffusion (periplasm) (2AGPE161tipp)
   2-Acyl-sn-glycero-3-phosphoethanolamine (n-C16:1) [periplasm] -> 2-Acyl-sn-glycero-3-phosphoethanolamine (n-C16:1) [cytosol]

11. 2-Acyl-sn-glycero-3-phosphoethanolamine (n-C18:0) transporter via facilitated diffusion (periplasm) (2AGPE180tipp)
   2-Acyl-sn-glycero-3-phosphoethanolamine (n-C18:0) [periplasm] -> 2-Acyl-sn-glycero-3-phosphoethanolamine (n-C18:0) [cytosol]

12. 2-Acyl-sn-glycero-3-phosphoethanolamine (n-C18:1) transporter via facilitated diffusion (periplasm) (2AGPE181tipp)
   2-Acyl-sn-glycero-3-phosphoethanolamine (n-C18:1) [periplasm] -> 2-Acyl-sn-glycero-3-phosphoethanolamine (n-C18:1) [cytosol]

13. 2-Acyl-sn-glycero-3-phosphoglycerol (n-C12:0) transporter via facilitated diffusion (periplasm) (2AGPG120tipp)
   2-Acyl-sn-glycero-3-phosphoglycerol (n-C12:0) [periplasm] -> 2-Acyl-sn-glycero-3-phosphoglycerol (n-C12:0) [cytosol]

14. 2-Acyl-sn-glycero-3-phosphoglycerol (n-C16:0) transporter via facilitated diffusion (periplasm) (2AGPG160tipp)
   2-Acyl-sn-glycero-3-phosphoglycerol (n-C16:0) [periplasm] -> 2-Acyl-sn-glycero-3-phosphoglycerol (n-C16:0) [cytosol]

15. 3OXOADPt LPAREN pp RPAREN (3OXOADPt_pp)
   H+ [periplasm] + 3-Oxoadipate [periplasm] <-> H+ [cytosol] + 3-Oxoadipate [cytosol]

16. 4 hydroxyphenylacetate transport in via proton symport periplasm (4HOXPACt2pp)
   H+ [periplasm] + 4-Hydroxyphenylacetate [periplasm] -> H+ [cytosol] + 4-Hydroxyphenylacetate [cytosol]
   Genes: WP_029483071.1

17. Acetate reversible transport via proton symport (periplasm) (ACt2rpp)
   Acetate [periplasm] + H+ [periplasm] <-> Acetate [cytosol] + H+ [cytosol]
   Genes: WP_029481093.1

18. Na+/Acetate symport (periplasm) (ACt4pp)
   Acetate [periplasm] + Sodium [periplasm] <-> Acetate [cytosol] + Sodium [cytosol]
   Genes: WP_029481093.1

19. Adenine transport via proton symport (reversible) (periplasm) (ADEt2rpp)
   Adenine [periplasm] + H+ [periplasm] <-> Adenine [cytosol] + H+ [cytosol]
   Genes: WP_029482655.1

20. Adenosine transport in via proton symport (periplasm) (ADNt2pp)
   Adenosine [periplasm] + H+ [periplasm] <-> Adenosine [cytosol] + H+ [cytosol]

21. D-alanyl-D-alanine (DalaDala) transport via ABC system (periplasm) (ALAALAabcpp)
   ATP [cytosol] + H2O [cytosol] + D-Alanyl-D-alanine [periplasm] -> ADP [cytosol] + D-Alanyl-D-alanine [cytosol] + H+ [cytosol] + Phosphate [cytosol]
   Genes: (WP_029480817.1 and WP_029480818.1 and WP_029482941.1 and WP_029483253.1 and WP_051655415.1) or (WP_029480817.1 and WP_029480818.1 and WP_029483242.1 and WP_029483253.1 and WP_051655415.1)

22. Arsenite efflux via ATP hydrolysis (periplasm) (ASO3t8pp), EC 3.6.3.16
   Arsenite [cytosol] + ATP [cytosol] + H2O [cytosol] -> ADP [cytosol] + H+ [cytosol] + Phosphate [cytosol] + Arsenite [periplasm]
   Genes: WP_029484661.1

23. Arsenate reversible transport via symport (periplasm) (ASO4rt2rpp)
   H+ [periplasm] + Arsenate [periplasm] <-> Arsenate [cytosol] + H+ [cytosol]
   Genes: WP_029483669.1

24. Aspartate transport via proton symport (2 H) (periplasm) (ASPt2_2pp)
   L-Aspartate [periplasm] + 2 H+ [periplasm] -> L-Aspartate [cytosol] + 2 H+ [cytosol]

25. Butyrate transport via proton symport, reversible (periplasm) (BUTt2rpp)
   Butyrate (n-C4:0) [periplasm] + H+ [periplasm] <-> Butyrate (n-C4:0) [cytosol] + H+ [cytosol]
   Genes: WP_029481093.1

26. Butyrate transport via sodium symport (periplasm) (BUTt4pp)
   Butyrate (n-C4:0) [periplasm] + Sodium [periplasm] -> Butyrate (n-C4:0) [cytosol] + Sodium [cytosol]
   Genes: WP_029481093.1

27. Catechol transport via diffusion   periplasm (CATECHOLtpp)
   Catechol [periplasm] <-> Catechol [cytosol]

28. Cellobiose transport via PEPPyr PTS (CELBpts)
   Phosphoenolpyruvate [cytosol] + Cellobiose [extracellular space] -> Pyruvate [cytosol] + 6pgg c [cytosol]

29. Pyruvate reversible transport via proton symport (periplasm) (PYRt2rpp)
   H+ [periplasm] + Pyruvate [periplasm] <-> H+ [cytosol] + Pyruvate [cytosol]
   Genes: WP_029481093.1

30. L-Cysteinylglycine (Cys-Gly) transport via ABC system (periplasm) (CGLYabcpp)
   ATP [cytosol] + H2O [cytosol] + Cys-Gly [periplasm] -> ADP [cytosol] + Cys-Gly [cytosol] + H+ [cytosol] + Phosphate [cytosol]
   Genes: (WP_029480817.1 and WP_029480818.1 and WP_029482941.1 and WP_029483253.1 and WP_051655415.1) or (WP_029480817.1 and WP_029480818.1 and WP_029483242.1 and WP_029483253.1 and WP_051655415.1)

31. Cytidine transport in via proton symport (periplasm) (CYTDt2pp)
   Cytidine [periplasm] + H+ [periplasm] <-> Cytidine [cytosol] + H+ [cytosol]

32. Deoxyadenosine transport in via proton symport (periplasm) (DADNt2pp)
   Deoxyadenosine [periplasm] + H+ [periplasm] -> Deoxyadenosine [cytosol] + H+ [cytosol]

33. D-alanine transport in via proton symport (periplasm) (DALAt2pp)
   D-Alanine [periplasm] + H+ [periplasm] -> D-Alanine [cytosol] + H+ [cytosol]

34. D-arabinose transport via proton antiport (periplasm) (DARBt3ipp)
   H+ [periplasm] + D Arabinose [cytosol] -> H+ [cytosol] + D Arabinose [periplasm]
   Genes: WP_051655087.1

35. Deoxycytidine transport in via proton symport (periplasm) (DCYTt2pp)
   Deoxycytidine [periplasm] + H+ [periplasm] -> Deoxycytidine [cytosol] + H+ [cytosol]

36. Iron (II) transport via ABC system (GTP) (periplasm) (FE2Gabcpp)
   GTP [cytosol] + H2O [cytosol] + Fe2+ [periplasm] -> Fe2+ [cytosol] + GDP [cytosol] + H+ [cytosol] + Phosphate [cytosol]
   Genes: WP_029480494.1

37. Iron (III) transport via ABC system (GTP) (periplasm) (FE3Gabcpp)
   GTP [cytosol] + H2O [cytosol] + Fe3+ [periplasm] -> Fe3+ [cytosol] + GDP [cytosol] + H+ [cytosol] + Phosphate [cytosol]
   Genes: WP_029480494.1

38. Enterochelin transport2 via ABC system periplasm (FEENTER2tpp)
   ATP [cytosol] + Enterochelin [cytosol] + H2O [cytosol] -> ADP [cytosol] + H+ [cytosol] + Phosphate [cytosol] + Enterochelin [periplasm]
   Genes: WP_029483107.1

39. Sn-glycerol-3-phosphocholine transport via ABC system (periplasm) (G3PCabcpp)
   ATP [cytosol] + H2O [cytosol] + Sn-Glycero-3-phosphocholine [periplasm] -> ADP [cytosol] + Sn-Glycero-3-phosphocholine [cytosol] + H+ [cytosol] + Phosphate [cytosol]
   Genes: (WP_029480820.1 and WP_029483232.1 and WP_029484291.1 and WP_051655079.1) or (WP_029482786.1 and WP_029483232.1 and WP_029484291.1 and WP_051655079.1)

40. Sn-glycerol-3-phosphoethanolamine transport via ABC system (periplasm) (G3PEabcpp)
   ATP [cytosol] + H2O [cytosol] + Sn-Glycero-3-phosphoethanolamine [periplasm] -> ADP [cytosol] + Sn-Glycero-3-phosphoethanolamine [cytosol] + H+ [cytosol] + Phosphate [cytosol]
   Genes: (WP_029480820.1 and WP_029483232.1 and WP_029484291.1 and WP_051655079.1) or (WP_029482786.1 and WP_029483232.1 and WP_029484291.1 and WP_051655079.1)

41. Sn-glycerol-3-phosphoglycerol transport via ABC system (periplasm) (G3PGabcpp)
   ATP [cytosol] + H2O [cytosol] + Glycerophosphoglycerol [periplasm] -> ADP [cytosol] + Glycerophosphoglycerol [cytosol] + H+ [cytosol] + Phosphate [cytosol]
   Genes: (WP_029480820.1 and WP_029483232.1 and WP_029484291.1 and WP_051655079.1) or (WP_029482786.1 and WP_029483232.1 and WP_029484291.1 and WP_051655079.1)

42. D-glucose transport via ABC system (periplasm) (GLCabcpp), EC 3.6.3.17
   ATP [cytosol] + H2O [cytosol] + D-Glucose [periplasm] -> ADP [cytosol] + D-Glucose [cytosol] + H+ [cytosol] + Phosphate [cytosol]
   Genes: WP_029483232.1 and WP_029484640.1 and WP_029484641.1 and WP_029484642.1

43. D-gluconate transport via proton symport, reversible (periplasm) (GLCNt2rpp)
   D-Gluconate [periplasm] + H+ [periplasm] <-> D-Gluconate [cytosol] + H+ [cytosol]

44. L-glutamine transport via ABC system (periplasm) (GLNabcpp), EC 3.6.3.21
   ATP [cytosol] + H2O [cytosol] + L-Glutamine [periplasm] -> ADP [cytosol] + L-Glutamine [cytosol] + H+ [cytosol] + Phosphate [cytosol]
   Genes: (WP_029479848.1 and WP_029481067.1 and WP_029483373.1) or (WP_029479848.1 and WP_029481067.1 and WP_081846029.1)

45. L-glutamate transport via proton symport, reversible (periplasm) (GLUt2rpp)
   L-Glutamate [periplasm] + H+ [periplasm] <-> L-Glutamate [cytosol] + H+ [cytosol]

46. Sn-Glycerol 3-phosphate transport via ABC system (periplasm) (GLYC3Pabcpp), EC 3.6.3.20
   ATP [cytosol] + H2O [cytosol] + Glycerol 3-phosphate [periplasm] -> ADP [cytosol] + Glycerol 3-phosphate [cytosol] + H+ [cytosol] + Phosphate [cytosol]
   Genes: (WP_029480820.1 and WP_029483232.1 and WP_029484291.1 and WP_051655079.1) or (WP_029482786.1 and WP_029483232.1 and WP_029484291.1 and WP_051655079.1)

47. Glycerol transport via channel (periplasm) (GLYCtpp)
   Glycerol [cytosol] <-> Glycerol [periplasm]
   Genes: none (spontaneous)

48. Glutathione export via ABC system (cytoplasm to periplasm) (GTHRDabc2pp)
   ATP [cytosol] + Reduced glutathione [cytosol] + H2O [cytosol] -> ADP [cytosol] + H+ [cytosol] + Phosphate [cytosol] + Reduced glutathione [periplasm]
   Genes: WP_029483107.1

49. H2O transport via diffusion (periplasm) (H2Otpp)
   H2O [periplasm] <-> H2O [cytosol]
   Genes: WP_029483884.1 (can also be spontaneous)

50. 3-hydroxycinnamic acid transport via proton symport, reversible (periplasm) (HCINNMt2rpp)
   3-hydroxycinnamic acid [periplasm] + H+ [periplasm] <-> 3-hydroxycinnamic acid [cytosol] + H+ [cytosol]
   Genes: WP_029482552.1

51. Hexanoate transport via proton symport, reversible (periplasm) (HEXt2rpp)
   H+ [periplasm] + Hexanoate (n-C6:0) [periplasm] <-> H+ [cytosol] + Hexanoate (n-C6:0) [cytosol]

52. L-leucine transport via ABC system (periplasm) (LEUabcpp)
   ATP [cytosol] + H2O [cytosol] + L-Leucine [periplasm] -> ADP [cytosol] + H+ [cytosol] + L-Leucine [cytosol] + Phosphate [cytosol]
   Genes: (WP_029480400.1 and WP_029481237.1 and WP_029482683.1 and WP_029483068.1 and WP_051655330.1) or (WP_029482914.1 and WP_029482915.1 and WP_029482916.1 and WP_029482996.1 and WP_029483383.1) or (WP_029482914.1 and WP_029482915.1 and WP_029482916.1 and WP_029482996.1 and WP_034413899.1)

53. Melibiose transport in via symport (periplasm) (MELIBt2pp)
   H+ [periplasm] + Melibiose [periplasm] -> H+ [cytosol] + Melibiose [cytosol]
   Genes: WP_081846280.1

54. Manganese (Mn+2) transport in via proton symport (periplasm) (MNt2pp)
   H+ [periplasm] + Mn2+ [periplasm] -> H+ [cytosol] + Mn2+ [cytosol]
   Genes: WP_029483562.1 and WP_051655483.1 and WP_081846106.1

55. Nitrate transport in via proton symport (periplasm) (NO3t2pp)
   H+ [periplasm] + Nitrate [periplasm] -> H+ [cytosol] + Nitrate [cytosol]
   Genes: WP_029481129.1

56. Phosphatidate transport via ABC system (n-C12:0, periplasm) (PA120abcpp)
   ATP [cytosol] + H2O [cytosol] + 1,2-didodecanoyl-sn-glycerol 3-phosphate [cytosol] -> ADP [cytosol] + H+ [cytosol] + Phosphate [cytosol] + 1,2-didodecanoyl-sn-glycerol 3-phosphate [periplasm]
   Genes: WP_029483532.1 or WP_081846235.1

57. Phosphatidate transport via ABC system (n-C14:0, periplasm) (PA140abcpp)
   ATP [cytosol] + H2O [cytosol] + 1,2-ditetradecanoyl-sn-glycerol 3-phosphate [cytosol] -> ADP [cytosol] + H+ [cytosol] + Phosphate [cytosol] + 1,2-ditetradecanoyl-sn-glycerol 3-phosphate [periplasm]
   Genes: WP_029483532.1 or WP_081846235.1

58. Phosphatidate transport via ABC system (n-C14:1, periplasm) (PA141abcpp)
   ATP [cytosol] + H2O [cytosol] + 1,2-ditetradec-7-enoyl-sn-glycerol 3-phosphate [cytosol] -> ADP [cytosol] + H+ [cytosol] + Phosphate [cytosol] + 1,2-ditetradec-7-enoyl-sn-glycerol 3-phosphate [periplasm]
   Genes: WP_029483532.1 or WP_081846235.1

59. Phosphatidate transport via ABC system (n-C16:0, periplasm) (PA160abcpp)
   ATP [cytosol] + H2O [cytosol] + 1,2-dihexadecanoyl-sn-glycerol 3-phosphate [cytosol] -> ADP [cytosol] + H+ [cytosol] + Phosphate [cytosol] + 1,2-dihexadecanoyl-sn-glycerol 3-phosphate [periplasm]
   Genes: WP_029483532.1 or WP_081846235.1

60. Phosphatidate transport via ABC system (n-C16:1, periplasm) (PA161abcpp)
   ATP [cytosol] + H2O [cytosol] + 1,2-dihexadec-9-enoyl-sn-glycerol 3-phosphate [cytosol] -> ADP [cytosol] + H+ [cytosol] + Phosphate [cytosol] + 1,2-dihexadec-9-enoyl-sn-glycerol 3-phosphate [periplasm]
   Genes: WP_029483532.1 or WP_081846235.1

61. Phosphatidate transport via ABC system (n-C18:0, periplasm) (PA180abcpp)
   ATP [cytosol] + H2O [cytosol] + 1,2-dioctadecanoyl-sn-glycerol 3-phosphate [cytosol] -> ADP [cytosol] + H+ [cytosol] + Phosphate [cytosol] + 1,2-dioctadecanoyl-sn-glycerol 3-phosphate [periplasm]
   Genes: WP_029483532.1 or WP_081846235.1

62. Phosphatidate transport via ABC system (n-C18:1, periplasm) (PA181abcpp)
   ATP [cytosol] + H2O [cytosol] + 1,2-dioctadec-11-enoyl-sn-glycerol 3-phosphate [cytosol] -> ADP [cytosol] + H+ [cytosol] + Phosphate [cytosol] + 1,2-dioctadec-11-enoyl-sn-glycerol 3-phosphate [periplasm]
   Genes: WP_029483532.1 or WP_081846235.1

63. Phenylacetic acid transport via sodium symport MSF (PACt3)
   Sodium [periplasm] + Phenylacetic acid [periplasm] <-> Sodium [cytosol] + Phenylacetic acid [cytosol]

64. Phosphatidylethanolamine transport via ABC system (n-C12:0, periplasm) (PE120abcpp)
   ATP [cytosol] + H2O [cytosol] + Phosphatidylethanolamine (didodecanoyl, n-C12:0) [cytosol] -> ADP [cytosol] + H+ [cytosol] + Phosphate [cytosol] + Phosphatidylethanolamine (didodecanoyl, n-C12:0) [periplasm]
   Genes: WP_029482682.1 or WP_029483532.1 or WP_081846235.1

65. Phosphatidylethanolamine transport via ABC system (n-C14:0, periplasm) (PE140abcpp)
   ATP [cytosol] + H2O [cytosol] + Phosphatidylethanolamine (ditetradecanoyl, n-C14:0) [cytosol] -> ADP [cytosol] + H+ [cytosol] + Phosphate [cytosol] + Phosphatidylethanolamine (ditetradecanoyl, n-C14:0) [periplasm]
   Genes: WP_029483532.1 or WP_081846235.1

66. Phosphatidylethanolamine transport via ABC system (n-C14:1, periplasm) (PE141abcpp)
   ATP [cytosol] + H2O [cytosol] + Phosphatidylethanolamine (ditetradec-7-enoyl, n-C14:1) [cytosol] -> ADP [cytosol] + H+ [cytosol] + Phosphate [cytosol] + Phosphatidylethanolamine (ditetradec-7-enoyl, n-C14:1) [periplasm]
   Genes: WP_029483532.1 or WP_081846235.1

67. Phosphatidylethanolamine transport via ABC system (n-C16:0, periplasm) (PE160abcpp)
   ATP [cytosol] + H2O [cytosol] + Phosphatidylethanolamine (dihexadecanoyl, n-C16:0) [cytosol] -> ADP [cytosol] + H+ [cytosol] + Phosphate [cytosol] + Phosphatidylethanolamine (dihexadecanoyl, n-C16:0) [periplasm]
   Genes: WP_029482682.1 or WP_029483532.1 or WP_081846235.1

68. Phosphatidylethanolamine transport via ABC system (n-C16:1, periplasm) (PE161abcpp)
   ATP [cytosol] + H2O [cytosol] + Phosphatidylethanolamine (dihexadec-9enoyl, n-C16:1) [cytosol] -> ADP [cytosol] + H+ [cytosol] + Phosphate [cytosol] + Phosphatidylethanolamine (dihexadec-9enoyl, n-C16:1) [periplasm]
   Genes: WP_029482682.1 or WP_029483532.1 or WP_081846235.1

69. Phosphatidylethanolamine transport via ABC system (n-C18:0, periplasm) (PE180abcpp)
   ATP [cytosol] + H2O [cytosol] + Phosphatidylethanolamine (dioctadecanoyl, n-C18:0) [cytosol] -> ADP [cytosol] + H+ [cytosol] + Phosphate [cytosol] + Phosphatidylethanolamine (dioctadecanoyl, n-C18:0) [periplasm]
   Genes: WP_029482682.1 or WP_029483532.1 or WP_081846235.1

70. Phosphatidylethanolamine transport via ABC system (n-C18:1, periplasm) (PE181abcpp)
   ATP [cytosol] + H2O [cytosol] + Phosphatidylethanolamine (dioctadec-11-enoyl, n-C18:1) [cytosol] -> ADP [cytosol] + H+ [cytosol] + Phosphate [cytosol] + Phosphatidylethanolamine (dioctadec-11-enoyl, n-C18:1) [periplasm]
   Genes: WP_029482682.1 or WP_029483532.1 or WP_081846235.1

71. Phosphatidylglycerol transport via ABC system (n-C12:0, periplasm) (PG120abcpp)
   ATP [cytosol] + H2O [cytosol] + Phosphatidylglycerol (didodecanoyl, n-C12:0) [cytosol] -> ADP [cytosol] + H+ [cytosol] + Phosphate [cytosol] + Phosphatidylglycerol (didodecanoyl, n-C12:0) [periplasm]
   Genes: WP_029483532.1 or WP_081846235.1

72. Phosphatidylglycerol transport via ABC system (n-C14:0, periplasm) (PG140abcpp)
   ATP [cytosol] + H2O [cytosol] + Phosphatidylglycerol (ditetradecanoyl, n-C14:0) [cytosol] -> ADP [cytosol] + H+ [cytosol] + Phosphate [cytosol] + Phosphatidylglycerol (ditetradecanoyl, n-C14:0) [periplasm]
   Genes: WP_029483532.1 or WP_081846235.1

73. Phosphatidylglycerol transport via ABC system (n-C14:1, periplasm) (PG141abcpp)
   ATP [cytosol] + H2O [cytosol] + Phosphatidylglycerol (ditetradec-7-enoyl, n-C14:1) [cytosol] -> ADP [cytosol] + H+ [cytosol] + Phosphate [cytosol] + Phosphatidylglycerol (ditetradec-7-enoyl, n-C14:1) [periplasm]
   Genes: WP_029483532.1 or WP_081846235.1

74. Phosphatidylglycerol transport via ABC system (n-C16:0, periplasm) (PG160abcpp)
   ATP [cytosol] + H2O [cytosol] + Phosphatidylglycerol (dihexadecanoyl, n-C16:0) [cytosol] -> ADP [cytosol] + H+ [cytosol] + Phosphate [cytosol] + Phosphatidylglycerol (dihexadecanoyl, n-C16:0) [periplasm]
   Genes: WP_029483532.1 or WP_081846235.1

75. Phosphatidylglycerol transport via ABC system (n-C16:1, periplasm) (PG161abcpp)
   ATP [cytosol] + H2O [cytosol] + Phosphatidylglycerol (dihexadec-9-enoyl, n-C16:1) [cytosol] -> ADP [cytosol] + H+ [cytosol] + Phosphate [cytosol] + Phosphatidylglycerol (dihexadec-9-enoyl, n-C16:1) [periplasm]
   Genes: WP_029483532.1 or WP_081846235.1

76. Phosphatidylglycerol transport via ABC system (n-C18:0, periplasm) (PG180abcpp)
   ATP [cytosol] + H2O [cytosol] + Phosphatidylglycerol (dioctadecanoyl, n-C18:0) [cytosol] -> ADP [cytosol] + H+ [cytosol] + Phosphate [cytosol] + Phosphatidylglycerol (dioctadecanoyl, n-C18:0) [periplasm]
   Genes: WP_029483532.1 or WP_081846235.1

77. Phosphatidylglycerol transport via ABC system (n-C18:1, periplasm) (PG181abcpp)
   ATP [cytosol] + H2O [cytosol] + Phosphatidylglycerol (dioctadec-11-enoyl, n-C18:1) [cytosol] -> ADP [cytosol] + H+ [cytosol] + Phosphate [cytosol] + Phosphatidylglycerol (dioctadec-11-enoyl, n-C18:1) [periplasm]
   Genes: WP_029483532.1 or WP_081846235.1

78. Phosphatidylglycerophosphate transport via ABC system (n-C12:0, periplasm) (PGP120abcpp)
   ATP [cytosol] + H2O [cytosol] + Phosphatidylglycerophosphate (didodecanoyl, n-C12:0) [cytosol] -> ADP [cytosol] + H+ [cytosol] + Phosphate [cytosol] + Phosphatidylglycerophosphate (didodecanoyl, n-C12:0) [periplasm]
   Genes: WP_029482682.1 or WP_029483532.1 or WP_081846235.1

79. Phosphatidylglycerophosphate transport via ABC system (n-C14:0, periplasm) (PGP140abcpp)
   ATP [cytosol] + H2O [cytosol] + Phosphatidylglycerophosphate (ditetradecanoyl, n-C14:0) [cytosol] -> ADP [cytosol] + H+ [cytosol] + Phosphate [cytosol] + Phosphatidylglycerophosphate (ditetradecanoyl, n-C14:0) [periplasm]
   Genes: WP_029483532.1 or WP_081846235.1

80. Phosphatidylglycerophosphate transport via ABC system (n-C14:1, periplasm) (PGP141abcpp)
   ATP [cytosol] + H2O [cytosol] + Phosphatidylglycerophosphate (ditetradec-7-enoyl, n-C14:1) [cytosol] -> ADP [cytosol] + H+ [cytosol] + Phosphate [cytosol] + Phosphatidylglycerophosphate (ditetradec-7-enoyl, n-C14:1) [periplasm]
   Genes: WP_029483532.1 or WP_081846235.1

81. Phosphatidylglycerophosphate transport via ABC system (n-C16:1, periplasm) (PGP161abcpp)
   ATP [cytosol] + H2O [cytosol] + Phosphatidylglycerophosphate (dihexadec-9-enoyl, n-C16:1) [cytosol] -> ADP [cytosol] + H+ [cytosol] + Phosphate [cytosol] + Phosphatidylglycerophosphate (dihexadec-9-enoyl, n-C16:1) [periplasm]
   Genes: WP_029482682.1 or WP_029483532.1 or WP_081846235.1

82. Phosphatidylglycerophosphate transport via ABC system (n-C18:0, periplasm) (PGP180abcpp)
   ATP [cytosol] + H2O [cytosol] + Phosphatidylglycerophosphate (dioctadecanoyl, n-C18:0) [cytosol] -> ADP [cytosol] + H+ [cytosol] + Phosphate [cytosol] + Phosphatidylglycerophosphate (dioctadecanoyl, n-C18:0) [periplasm]
   Genes: WP_029482682.1 or WP_029483532.1 or WP_081846235.1

83. Phosphatidylglycerophosphate transport via ABC system (n-C18:1, periplasm) (PGP181abcpp)
   ATP [cytosol] + H2O [cytosol] + Phosphatidylglycerophosphate (dioctadec-11-enoyl, n-C18:1) [cytosol] -> ADP [cytosol] + H+ [cytosol] + Phosphate [cytosol] + Phosphatidylglycerophosphate (dioctadec-11-enoyl, n-C18:1) [periplasm]
   Genes: WP_029482682.1 or WP_029483532.1 or WP_081846235.1

84. H+/Propionate symporter (periplasm) (PPAt2pp)
   H+ [periplasm] + Propionate (n-C3:0) [periplasm] -> H+ [cytosol] + Propionate (n-C3:0) [cytosol]
   Genes: WP_029481093.1

85. Na+/Propionate symporter (periplasm) (PPAt4pp)
   Sodium [periplasm] + Propionate (n-C3:0) [periplasm] -> Sodium [cytosol] + Propionate (n-C3:0) [cytosol]
   Genes: WP_029481093.1

86. L-Prolinylglycine (Pro-Gly) transport via ABC system (periplasm) (PROGLYabcpp)
   ATP [cytosol] + H2O [cytosol] + L-Prolinylglycine [periplasm] -> ADP [cytosol] + H+ [cytosol] + Phosphate [cytosol] + L-Prolinylglycine [cytosol]
   Genes: (WP_029480817.1 and WP_029480818.1 and WP_029482941.1 and WP_029483253.1 and WP_051655415.1) or (WP_029480817.1 and WP_029480818.1 and WP_029483242.1 and WP_029483253.1 and WP_051655415.1)

87. Pyruvate transport via sodium symport (PYRt4pp)
   Sodium [periplasm] + Pyruvate [periplasm] -> Sodium [cytosol] + Pyruvate [cytosol]
   Genes: WP_029481093.1

88. D-ribose transport via ABC system (periplasm) (RIBabcpp), EC 3.6.3.17
   ATP [cytosol] + H2O [cytosol] + D-Ribose [periplasm] -> ADP [cytosol] + H+ [cytosol] + Phosphate [cytosol] + D-Ribose [cytosol]
   Genes: WP_029482620.1 or (WP_029482866.1 and WP_029482867.1 and WP_034414946.1)

89. Salmochelin S4 transport via ABC system periplasm (SALCHS4abcpp)
   ATP [cytosol] + H2O [cytosol] + Salmochelin-S4 [cytosol] -> ADP [cytosol] + H+ [cytosol] + Phosphate [cytosol] + Salmochelin-S4 [periplasm]
   Genes: WP_029483107.1

90. Salicin transport via PEPPyr  periplasm (SALCptspp)
   Phosphoenolpyruvate [cytosol] + Salicin [periplasm] -> Pyruvate [cytosol] + Salicin 6-phosphate [cytosol]

91. Thymidine transport in via proton symport (periplasm) (THMDt2pp)
   H+ [periplasm] + Thymidine [periplasm] <-> H+ [cytosol] + Thymidine [cytosol]

92. Uridine transport in via proton symport (periplasm) (URIt2pp)
   H+ [periplasm] + Uridine [periplasm] <-> H+ [cytosol] + Uridine [cytosol]

93. L-valine transport via ABC system (periplasm) (VALabcpp)
   ATP [cytosol] + H2O [cytosol] + L-Valine [periplasm] -> ADP [cytosol] + H+ [cytosol] + Phosphate [cytosol] + L-Valine [cytosol]
   Genes: (WP_029480400.1 and WP_029481237.1 and WP_029482683.1 and WP_029483068.1 and WP_051655330.1) or (WP_029482914.1 and WP_029482915.1 and WP_029482916.1 and WP_029482996.1 and WP_029483383.1) or (WP_029482914.1 and WP_029482915.1 and WP_029482916.1 and WP_029482996.1 and WP_034413899.1)

94. D-xylose transport via ABC system (periplasm) (XYLabcpp)
   ATP [cytosol] + H2O [cytosol] + D-Xylose [periplasm] -> ADP [cytosol] + H+ [cytosol] + Phosphate [cytosol] + D-Xylose [cytosol]
   Genes: (WP_029481317.1 and WP_029481318.1 and WP_029481326.1) or (WP_029481317.1 and WP_029481318.1 and WP_029482848.1)

95. L-cysteine uptake via ABC system (periplasm) (CYSabcpp), EC 3.6.3.21
   ATP [cytosol] + H2O [cytosol] + L-Cysteine [periplasm] -> ADP [cytosol] + L-Cysteine [cytosol] + H+ [cytosol] + Phosphate [cytosol]
   Genes: WP_029480756.1 and WP_029480757.1 and WP_029481051.1

96. L-cysteine export via facilitated transport (CYStpp)
   L-Cysteine [cytosol] -> L-Cysteine [periplasm]
   Genes: WP_029481861.1

97. H+/K+ gastric/non-gastric P-ATPase and ABC ATPase (periplasm) (HKtpp), EC 3.6.3.12
   ATP [cytosol] + H2O [cytosol] + Potassium [periplasm] -> ADP [cytosol] + Potassium [cytosol] + Phosphate [cytosol] + H+ [periplasm]
   Genes: WP_029483084.1 and WP_029483085.1 and WP_029483086.1

98. Ammonium transport out via K+ antiport (periplasm) (NH4t4pp)
   Potassium [cytosol] + Ammonium [periplasm] -> Ammonium [cytosol] + Potassium [periplasm]
   Genes: WP_029480297.1

99. L-threonine transport via ABC system (periplasm) (THRabcpp)
   ATP [cytosol] + H2O [cytosol] + L-Threonine [periplasm] -> ADP [cytosol] + H+ [cytosol] + Phosphate [cytosol] + L-Threonine [cytosol]
   Genes: (WP_029482914.1 and WP_029482915.1 and WP_029482916.1 and WP_029482996.1 and WP_029483383.1) or (WP_029482914.1 and WP_029482915.1 and WP_029482916.1 and WP_029482996.1 and WP_034413899.1)

100. L-threonine efflux transport via proton antiport (periplasm) (THRt2pp)
   L-Threonine [cytosol] + H+ [periplasm] -> H+ [cytosol] + L-Threonine [periplasm]
   Genes: WP_081845954.1